# T cell receptor signaling pathway - Ovis aries (sheep)
KEGG pathway oas04660
Organism: Ovis aries (sheep) (Eukaryotes > Animals > Mammals > Artiodactyla)
Projected from a reference pathway through KEGG orthologs, so not all of it need apply to this organism.
Class: Organismal Systems > Immune system

Activation of T lymphocytes is a key event for an efficient response of the immune system. It requires the involvement of the T-cell receptor (TCR) as well as costimulatory molecules such as CD28. Engagement of these receptors through the interaction with a foreign antigen associated with major histocompatibility complex molecules and CD28 counter-receptors B7.1/B7.2, respectively, results in a series of signaling cascades. These cascades comprise an array of protein-tyrosine kinases, phosphatases, GTP-binding proteins and adaptor proteins that regulate generic and specialised functions, leading to T-cell proliferation, cytokine production and differentiation into effector cells.

## Interactions and regulation (reference wiring, genes placed by orthology)
* Key: -> activation, -| inhibition, => induced expression, =| repressed expression, --- binding, -+- dissociation, ..> indirect effect, -/- lost interaction, ... state change.
* PTPRC -> LCK; FYN (dephosphorylation)
* FYN -> LCK; 101112639 [ZAP70] (phosphorylation)
* LCK -> 101112639 [ZAP70] (phosphorylation)
* 101112639 [ZAP70] --- CD247; DLG1
* 101112639 [ZAP70] -> MAPK13 group (MAPK13, MAPK14, MAPK12, MAPK11); LAT; LCP2 (phosphorylation)
* CD247 --- FYN (phosphorylation)
* DLG1 --- MAPK13 group
* MAPK13 group -> NFATC2/NFATC1/NFATC3 (indirect effect)
* NFATC2/NFATC1/NFATC3 => IL2; IL4; IL5; IL10; IFNG; CSF2; TNF; CDK4
* LAT --- GRAP2
* GRAP2 --- LCP2
* CD4/CD8A/CD8B --- LCK
* CD3E --- FYN (phosphorylation)
* CBLB -| LCK; FYN (ubiquitination)
* CBLB -| 101112639 [ZAP70] (ubiquitination)
* NCK1/NCK2 --- LCP2
* NCK1/NCK2 -> PAK1 group (PAK1, PAK2, PAK3, PAK4, PAK5, PAK6) (phosphorylation)
* GRB2/114110058 [GRB2] --- LAT
* GRB2/114110058 [GRB2] -> SOS2/SOS1
* SOS2/SOS1 -> RASGRP1
* RASGRP1 -> HRAS group (HRAS, KRAS, NRAS, 114114919 [HRAS])
* HRAS group ..> FOS/JUN
* HRAS group -> RAF1
* RAF1 -> MAP2K1/MAP2K2 (phosphorylation)
* MAP2K1/MAP2K2 -> MAPK1/MAPK3 (phosphorylation)
* MAPK1/MAPK3 -> FOS/JUN (phosphorylation)
* FOS/JUN => IL2; IL4; IL5; IL10; IFNG; CSF2; TNF; CDK4
* ITK/TEC --- LCP2
* ITK/TEC -> VAV1/VAV2/VAV3; PLCG1 (phosphorylation)
* VAV1/VAV2/VAV3 --- LCP2
* VAV1/VAV2/VAV3 -> CDC42 group (CDC42, RHOA, 114108599 [CDC42], 101106246 [RHOA], 114116812 [RHOA])
* PLCG1 --- LCP2; LAT
* PLCG1 is linked to PRKCQ and RASGRP1 via Diacylglycerol
* PLCG1 -> D-myo-Inositol 1,4,5-trisphosphate
* PRKCQ -> MAP3K7/114118284 [MAP3K7]
* PRKCQ -> CARD11 (phosphorylation)
* MAP3K7/114118284 [MAP3K7] -> IKBKB (phosphorylation)
* IKBKB phosphorylates NFKBIB/NFKBIA/NFKBIE
* NFKBIB/NFKBIA/NFKBIE -+- NFKB1/RELA
* NFKB1/RELA => IL2; IL4; IL5; IL10; IFNG; CSF2; TNF; CDK4
* Calcium cation -> PPP3CB group (PPP3CB, PPP3CC, PPP3CA, PPP3R2, PPP3R1)
* PPP3CB group -> NFATC2/NFATC1/NFATC3 (dephosphorylation)
* PTPN6/PTPN11/101107037 [PTPN11] --- PDCD1; CTLA4
* PTPN6/PTPN11/101107037 [PTPN11] -| 101112639 [ZAP70]; CD247; PIK3CB group (PIK3CB, PIK3CA, PIK3CD, PIK3R2, PIK3R1, PIK3R3) (dephosphorylation)
* PDCD1 -> PPP2CB group (PPP2CB, PPP2CA, PPP2R1B, PPP2R1A, PPP2R2C, PPP2R2A, PPP2R2B, PPP2R3A, PPP2R3C, PPP2R5C, PPP2R5B, PPP2R5E, PPP2R5D, PPP2R5A, 101108352 [PPP2C], 101109519 [PPP2R1], 114111443 [PPP2R1], 101116812 [PPP2R3])
* PPP2CB group -| AKT1/AKT3/AKT2 (dephosphorylation)
* AKT1/AKT3/AKT2 -| GSK3B (phosphorylation)
* AKT1/AKT3/AKT2 -> MAP3K8 (phosphorylation)
* MAP3K8 -> MAP3K14 (phosphorylation)
* MAP3K14 -> the complex of IKBKB + IKBKG + CHUK (phosphorylation)
* GSK3B -| NFATC2/NFATC1/NFATC3 (phosphorylation)
* PIK3CB group is linked to AKT1/AKT3/AKT2 via Phosphatidylinositol-3,4,5-trisphosphate
* PIK3CB group is linked to PDPK1 (relation type not given)
* PDPK1 -> AKT1/AKT3/AKT2 (phosphorylation)
* BCL10 --- MAP3K7/114118284 [MAP3K7]
* the complex of MALT1 + BCL10 + CARD11 -> IKBKG (ubiquitination)
* MAP2K7 -> MAP3K7/114118284 [MAP3K7]; MAPK8/MAPK10/MAPK9 (phosphorylation)
* MAPK8/MAPK10/MAPK9 -> FOS/JUN (phosphorylation)
* ICOS -> CD40LG; PIK3CB group
* CD28 -> GRB2/114110058 [GRB2]; PIK3CB group

## Genes
* CDK4 (100144756): cyclin-dependent kinase 4 [K02089; EC 2.7.11.22]
* GSK3B (100169938): glycogen synthase kinase-3 beta [K03083; EC 2.7.11.26]
* MAPK13 (100194428): mitogen-activated protein kinase 13 [K04441; EC 2.7.11.24]
* LCK (100216439): tyrosine-protein kinase Lck [K05856; EC 2.7.10.2]
* MAPK14 (100217411): mitogen-activated protein kinase 14 [K04441; EC 2.7.11.24]
* AKT1 (100294652): RAC-alpha serine/threonine-protein kinase [K04456; EC 2.7.11.1]
* RHOA (100302078): transforming protein RhoA [K04513]
* MAP2K7 (100302082): dual specificity mitogen-activated protein kinase kinase 7 [K04431; EC 2.7.12.2]
* NCK1 (100307045): cytoplasmic protein NCK1 [K07365]
* PPP2R5C (101102015): serine/threonine-protein phosphatase 2A 56 kDa regulatory subunit gamma isoform isoform X8 [K11584]
* PPP2R2C (101102148): protein phosphatase 2, regulatory subunit B, gamma isoform X1 [K04354]
* RELA (101102191): transcription factor p65 [K04735]
* NRAS (101102438): GTPase NRas [K07828]
* TEC (101102485): tyrosine-protein kinase Tec isoform X4 [K07364; EC 2.7.10.2]
* SOS2 (101102732): son of sevenless homolog 2 isoform X1 [K03099]
* CDC42 (101102792): cell division control protein 42 homolog [K04393]
* PTPRC (101102917): receptor-type tyrosine-protein phosphatase C isoform X1 [K06478; EC 3.1.3.48]
* DLG1 (101103028): disks large homolog 1 isoform X1 [K12076]
* RAF1 (101103190): RAF proto-oncogene serine/threonine-protein kinase [K04366; EC 2.7.11.1]
* PLCG1 (101103341): 1-phosphatidylinositol 4,5-bisphosphate phosphodiesterase gamma-1 isoform X1 [K01116; EC 3.1.4.11]
* CD8A (101103464): T-cell surface glycoprotein CD8 alpha chain [K06458]
* CD8B (101103712): T-cell surface glycoprotein CD8 beta chain [K06459]
* HRAS (101104357): GTPase HRas isoform X1 [K02833]
* PPP2R5B (101104699): serine/threonine-protein phosphatase 2A 56 kDa regulatory subunit beta isoform isoform X1 [K11584]
* LCP2 (101105277): lymphocyte cytosolic protein 2 isoform X2 [K07361]
* RASGRP1 (101105504): RAS guanyl-releasing protein 1 isoform X1 [K04350]
* 101106246: transforming protein RhoA [K04513]
* 101107037: tyrosine-protein phosphatase non-receptor type 11-like isoform X4 [K07293; EC 3.1.3.48]
* IKBKG (101107332): NF-kappa-B essential modulator isoform X3 [K07210]
* VAV1 (101107354): proto-oncogene vav [K05730]
* GRAP2 (101107589): GRB2-related adapter protein 2 isoform X1 [K07366]
* PPP2R5E (101107792): serine/threonine-protein phosphatase 2A 56 kDa regulatory subunit epsilon isoform [K11584]
* PAK5 (101107882): serine/threonine-protein kinase PAK 5 [K05736; EC 2.7.11.1]
* MAP3K7 (101108056): mitogen-activated protein kinase kinase kinase 7 isoform X4 [K04427; EC 2.7.11.25]
* NFATC1 (101108097): nuclear factor of activated T-cells, cytoplasmic 1 isoform X6 [K04446]
* PPP3CB (101108104): serine/threonine-protein phosphatase 2B catalytic subunit beta isoform isoform X2 [K04348; EC 3.1.3.16]
* NFKB1 (101108228): nuclear factor NF-kappa-B p105 subunit isoform X2 [K02580]
* 101108352: serine/threonine-protein phosphatase 2A catalytic subunit alpha isoform-like [K04382; EC 3.1.3.16]
* PPP2R1B (101108511): serine/threonine-protein phosphatase 2A 65 kDa regulatory subunit A beta isoform isoform X2 [K03456]
* PTPN6 (101108643): tyrosine-protein phosphatase non-receptor type 6 isoform X1 [K05697; EC 3.1.3.48]
* FYN (101109363): tyrosine-protein kinase Fyn isoform X1 [K05703; EC 2.7.10.2]
* 101109519: serine/threonine-protein phosphatase 2A regulatory subunit A [K03456]
* PIK3CB (101109759): phosphatidylinositol 4,5-bisphosphate 3-kinase catalytic subunit beta isoform [K00922; EC 2.7.1.153]
* GRB2 (101109893): growth factor receptor-bound protein 2 isoform X5 [K04364]
* PIK3CA (101110015): phosphatidylinositol 4,5-bisphosphate 3-kinase catalytic subunit alpha isoform [K00922; EC 2.7.1.153]
* VAV2 (101110137): guanine nucleotide exchange factor VAV2 isoform X1 [K05730]
* PPP2R2A (101110299): serine/threonine-protein phosphatase 2A 55 kDa regulatory subunit B alpha isoform isoform X5 [K04354]
* PAK3 (101110391): serine/threonine-protein kinase PAK 3 isoform X2 [K05733; EC 2.7.11.1]
* LAT (101110725): linker for activation of T-cells family member 1 isoform X3 [K07362]
* CARD11 (101110813): caspase recruitment domain-containing protein 11 isoform X3 [K07367]
* PPP2R5D (101110885): serine/threonine-protein phosphatase 2A 56 kDa regulatory subunit delta isoform [K11584]
* CHUK (101111143): inhibitor of nuclear factor kappa-B kinase subunit alpha isoform X1 [K04467; EC 2.7.11.10]
* PIK3R2 (101111546): phosphatidylinositol 3-kinase regulatory subunit beta isoform X2 [K02649]
* PAK1 (101111756): serine/threonine-protein kinase PAK 1 [K04409; EC 2.7.11.1]
* PAK6 (101112573): serine/threonine-protein kinase PAK 6 isoform X2 [K05735; EC 2.7.11.1]
* 101112639: tyrosine-protein kinase ZAP-70 isoform X1 [K07360; EC 2.7.10.2]
* ITK (101112899): tyrosine-protein kinase ITK/TSK [K07363; EC 2.7.10.2]
* BCL10 (101113372): B-cell lymphoma/leukemia 10 [K07368]
* PPP2R2B (101113409): serine/threonine-protein phosphatase 2A 55 kDa regulatory subunit B beta isoform isoform X6 [K04354]
* PRKCQ (101113426): protein kinase C theta type isoform X1 [K18052; EC 2.7.11.13]
* ICOS (101113567): inducible T-cell costimulator isoform X1 [K06713]
* NFKBIB (101113618): NF-kappa-B inhibitor beta [K02581]
* MAP2K2 (101113846): dual specificity mitogen-activated protein kinase kinase 2 isoform X1 [K04369; EC 2.7.12.2]
* KRAS (101114005): GTPase KRas isoform X1 [K07827]
* PPP2R3A (101114233): serine/threonine-protein phosphatase 2A regulatory subunit B'' subunit alpha isoform X2 [K11583]
* NCK2 (101114255): cytoplasmic protein NCK2 [K19862]
* PTPN11 (101114308): tyrosine-protein phosphatase non-receptor type 11 isoform X3 [K07293; EC 3.1.3.48]
* CBLB (101114404): E3 ubiquitin-protein ligase CBL-B isoform X1 [K22517; EC 2.3.2.27]
* 101114438: T-cell receptor beta chain V region [K10785]
* PPP2CB (101114930): serine/threonine-protein phosphatase 2A catalytic subunit beta isoform [K04382; EC 3.1.3.16]
* PAK4 (101115152): serine/threonine-protein kinase PAK 4 isoform X2 [K05734; EC 2.7.11.1]
* PPP2R1A (101115302): serine/threonine-protein phosphatase 2A 65 kDa regulatory subunit A alpha isoform [K03456]
* PPP3CC (101115429): serine/threonine-protein phosphatase 2B catalytic subunit gamma isoform isoform X4 [K04348; EC 3.1.3.16]
* MAPK1 (101115485): mitogen-activated protein kinase 1 isoform X2 [K04371; EC 2.7.11.24]
* MAPK12 (101115956): mitogen-activated protein kinase 12 isoform X1 [K04441; EC 2.7.11.24]
* MAPK8 (101116201): mitogen-activated protein kinase 8 isoform X1 [K04440; EC 2.7.11.24]
* MAPK11 (101116223): mitogen-activated protein kinase 11 isoform X2 [K04441; EC 2.7.11.24]
* MALT1 (101116274): mucosa-associated lymphoid tissue lymphoma translocation protein 1 isoform X1 [K07369; EC 3.4.22.-]
* 101116812: serine/threonine-protein phosphatase 2A regulatory subunit B'' [K11583]
* MAP3K8 (101117094): mitogen-activated protein kinase kinase kinase 8 isoform X2 [K04415; EC 2.7.11.25]
* PDPK1 (101117211): 3-phosphoinositide-dependent protein kinase 1 isoform X1 [K06276; EC 2.7.11.1]
* PPP2R5A (101117264): serine/threonine-protein phosphatase 2A 56 kDa regulatory subunit alpha isoform isoform X1 [K11584]
* PIK3CD (101117348): phosphatidylinositol 4,5-bisphosphate 3-kinase catalytic subunit delta isoform isoform X3 [K00922; EC 2.7.1.153]
* NFATC3 (101117607): nuclear factor of activated T-cells, cytoplasmic 3 isoform X3 [K17333]
* NFKBIE (101118312): NF-kappa-B inhibitor epsilon isoform X1 [K05872]
* AKT3 (101118462): RAC-gamma serine/threonine-protein kinase isoform X2 [K04456; EC 2.7.11.1]
* MAP3K14 (101118799): mitogen-activated protein kinase kinase kinase 14 isoform X1 [K04466; EC 2.7.11.25]
* SOS1 (101118865): son of sevenless homolog 1 isoform X2 [K03099]
* NFATC2 (101119239): nuclear factor of activated T-cells, cytoplasmic 2 isoform X1 [K17332]
* AKT2 (101119242): RAC-beta serine/threonine-protein kinase [K04456; EC 2.7.11.1]
* PPP2R3C (101119424): serine/threonine-protein phosphatase 2A regulatory subunit B'' subunit gamma [K11583]
* MAPK10 (101120665): mitogen-activated protein kinase 10 isoform X2 [K04440; EC 2.7.11.24]
* VAV3 (101120709): guanine nucleotide exchange factor VAV3 isoform X5 [K05730]
* PPP3R2 (101120802): calcineurin subunit B type 2 [K06268]
* MAPK9 (101120826): mitogen-activated protein kinase 9 isoform X1 [K04440; EC 2.7.11.24]
* PIK3R1 (101121455): phosphatidylinositol 3-kinase regulatory subunit alpha isoform X3 [K02649]
* PDCD1 (101121636): programmed cell death protein 1 isoform X3 [K06744]
* PPP3CA (101122602): protein phosphatase 3 catalytic subunit alpha isoform X1 [K04348; EC 3.1.3.16]
* IL4 (101122781): interleukin-4 precursor [K05430]
* MAPK3 (101123008): mitogen-activated protein kinase 3 [K04371; EC 2.7.11.24]
* PIK3R3 (101123247): phosphatidylinositol 3-kinase regulatory subunit gamma isoform X1 [K02649]
* PAK2 (101123517): serine/threonine-protein kinase PAK 2 [K04410; EC 2.7.11.1]
* MAP2K1 (101123635): dual specificity mitogen-activated protein kinase kinase 1 isoform X2 [K04368; EC 2.7.12.2]
* 114108599: cell division control protein 42 homolog [K04393]
* PPP3R1 (114108765): calcineurin subunit B type 1 [K06268]
* 114110058: growth factor receptor-bound protein 2 [K04364]
* 114111443: serine/threonine-protein phosphatase 2A regulatory subunit A [K03456]
* 114114919: GTPase HRas-like [K02833]
* 114116812: transforming protein RhoA-like [K04513]
* 114118284: mitogen-activated protein kinase kinase kinase 7-like [K04427; EC 2.7.11.25]
* PPP2CA (443009): serine/threonine-protein phosphatase 2A catalytic subunit alpha isoform isoform X1 [K04382; EC 3.1.3.16]
* CTLA4 (443040): cytotoxic T-lymphocyte protein 4 precursor [K06538]
* FOS (443218): protein c-Fos [K04379]
* JUN (443219): transcription factor Jun [K04448]
* IL10 (443342): interleukin-10 precursor [K05443]
* IL5 (443350): interleukin-5 precursor [K05428]
* IFNG (443396): interferon gamma precursor [K04687]
* CD3D (443397): T-cell surface glycoprotein CD3 delta chain precursor [K06450]
* 443398: T-cell surface glycoprotein CD3 gamma chain isoform X2 [K06452]
* CSF2 (443400): granulocyte-macrophage colony-stimulating factor precursor [K05427]
* IL2 (443401): interleukin-2 precursor [K05429]
* CD247 (443436): T-cell surface glycoprotein CD3 zeta chain precursor [K06453]
* CD3E (443437): T-cell surface glycoprotein CD3 epsilon chain precursor [K06451]
* CD28 (443480): T-cell-specific surface glycoprotein CD28 precursor [K06470]
* CD4 (443509): T-cell surface glycoprotein CD4 precursor [K06454]
* TNF (443540): tumor necrosis factor [K03156]
* CD40LG (767628): CD40 ligand [K03161]
* IKBKB (780484): inhibitor of nuclear factor kappa-B kinase subunit beta isoform X2 [K07209; EC 2.7.11.10]
* NFKBIA (780520): NF-kappa-B inhibitor alpha [K04734]

## Compounds on the reference map, across all species
Calcium cation; Diacylglycerol; D-myo-Inositol 1,4,5-trisphosphate; Phosphatidylinositol-3,4,5-trisphosphate

## Related pathways
* MAPK signaling pathway; Calcium signaling pathway; NF-kappa B signaling pathway; Ubiquitin mediated proteolysis; PI3K-Akt signaling pathway; Cell adhesion molecules; Regulation of actin cytoskeleton

## References
* Chen L. Co-inhibitory molecules of the B7-CD28 family in the control of T-cell immunity. Nat Rev Immunol 4:336-47 (2004) doi:10.1038/nri1349
* Macian F. NFAT proteins: key regulators of T-cell development and function. Nat Rev Immunol 5:472-84 (2005) doi:10.1038/nri1632
* Berg LJ et al. Tec family kinases in T lymphocyte development and function. Annu Rev Immunol 23:549-600 (2005) doi:10.1146/annurev.immunol.22.012703.104743
* Huang Y and Wange RL. T cell receptor signaling: beyond complex complexes. J Biol Chem 279:28827-30 (2004) doi:10.1074/jbc.R400012200
* Schmitz ML et al. NF-kappaB activation pathways induced by T cell costimulation. FASEB J 17:2187-93 (2003) doi:10.1096/fj.02-1100rev
* Alegre ML et al. T-cell regulation by CD28 and CTLA-4. Nat Rev Immunol 1:220-8 (2001) doi:10.1038/35105024
* Horejsi V et al. Transmembrane adaptor proteins: organizers of immunoreceptor signalling. Nat Rev Immunol 4:603-16 (2004) doi:10.1038/nri1414
* Baniyash M. TCR zeta-chain downregulation: curtailing an excessive inflammatory immune response. Nat Rev Immunol 4:675-87 (2004) doi:10.1038/nri1434
* Sechi AS and Wehland J. Interplay between TCR signalling and actin cytoskeleton dynamics. Trends Immunol 25:257-65 (2004) doi:10.1016/j.it.2004.03.003
* Okkenhaug K and Vanhaesebroeck B. PI3K in lymphocyte development, differentiation and activation. Nat Rev Immunol 3:317-30 (2003) doi:10.1038/nri1056
* Palacios EH and Weiss A. Function of the Src-family kinases, Lck and Fyn, in T-cell development and activation. Oncogene 23:7990-8000 (2004) doi:10.1038/sj.onc.1208074
* Kane LP et al. It's all Rel-ative: NF-kappaB and CD28 costimulation of T-cell activation. Trends Immunol 23:413-20 (2002) doi:10.1016/S1471-4906(02)02264-0
* Acuto O and Michel F. CD28-mediated co-stimulation: a quantitative support for TCR signalling. Nat Rev Immunol 3:939-51 (2003) doi:10.1038/nri1248
* Finkelstein LD and Schwartzberg PL. Tec kinases: shaping T-cell activation through actin. Trends Cell Biol 14:443-51 (2004) doi:10.1016/j.tcb.2003.07.001
* Duan L et al. The Cbl family and other ubiquitin ligases: destructive forces in control of antigen receptor signaling. Immunity 21:7-17 (2004) doi:10.1016/j.immuni.2004.06.012
* Schrum AG et al. Surface T-cell antigen receptor expression and availability for long-term antigenic signaling. Immunol Rev 196:7-24 (2003) doi:10.1046/j.1600-065X.2003.00083.x
* Smith-Garvin JE et al. T cell activation. Annu Rev Immunol 27:591-619 (2009) doi:10.1146/annurev.immunol.021908.132706
* Diehn M et al. Genomic expression programs and the integration of the CD28 costimulatory signal in T cell activation. Proc Natl Acad Sci U S A 99:11796-801 (2002) doi:10.1073/pnas.092284399
* Blonska M and Lin X. CARMA1-mediated NF-kappaB and JNK activation in lymphocytes. Immunol Rev 228:199-211 (2009) doi:10.1111/j.1600-065X.2008.00749.x
* Rebeaud F et al. Dlgh1 and Carma1 MAGUK proteins contribute to signal specificity downstream of TCR activation. Trends Immunol 28:196-200 (2007) doi:10.1016/j.it.2007.03.004
* Ashwell JD. The many paths to p38 mitogen-activated protein kinase activation in the immune system. Nat Rev Immunol 6:532-40 (2006) doi:10.1038/nri1865
* Round JL et al. Scaffold protein Dlgh1 coordinates alternative p38 kinase activation, directing T cell receptor signals toward NFAT but not NF-kappaB transcription factors. Nat Immunol 8:154-61 (2007) doi:10.1038/ni1422
